# Secondary metabolism > phenolics > flavonoid biosynthesis > dihydroflavonols > flavanone 3-hydroxylase

Organism: Oryza sativa Kitaake
Source: MapMan bin assignment (PLAZA 5.0)

Genes assigned to this bin (1):
- OsKitaake04g296700

Identifier: 9.2.2.5.3
Parent bin: Secondary metabolism > phenolics > flavonoid biosynthesis > dihydroflavonols
